RNA biosynthesis > RNA polymerase II-dependent transcription > transcription elongation > SPT4-SPT5 transcription elongation complex > component SPT5
Zea mays, MapMan bin assignment (MapMan store resource 537)

Identifier: 15.3.5.3.2
Parent bin: RNA biosynthesis > RNA polymerase II-dependent transcription > transcription elongation > SPT4-SPT5 transcription elongation complex

Genes assigned to this bin (2):
- LOC103631336 (putative transcription elongation factor SPT5 homolog 1)
- LOC103637903 (putative transcription elongation factor SPT5 homolog 1)
